One subsystem of EMBL GEMs Paenibacillus stellifer DSM 14472, a genome-scale metabolic model of Paenibacillus stellifer DSM 14472: 14 reactions and 13 genes.
The model file names no subsystems; reactions are grouped by the subsystem or pathway that their identifiers have in BiGG, VMH, KEGG or MetaCyc, so a group may be only a fragment of its pathway.

1. Dihydroxy acid dehydratase  2 3 dihydroxy 3 methylpentanoate
   (R)-2,3-Dihydroxy-3-methylpentanoate -> H2O + R 2 Oxo 3 methylpentanoate  (cytosol)
   Genes: WP_038694628.1

2. Isoleucine dehydrogenase, EC 1.4.1.20, 1.4.1.9
   H2O + L-Isoleucine + NAD+ <-> H+ + NADH + Ammonium + R 2 Oxo 3 methylpentanoate  (cytosol)
   Genes: WP_038693996.1

3. 3 hydroxyisobutyrate dehydrogenase
   NAD+ + 3-Hydroxy-2-methylpropanoate -> H+ + NADH + 2R 2 Methyl 3 oxopropanoate  (cytosol)
   Genes: WP_052099308.1

4. Imidazole glycerol 3 phosphate synthase, EC 2.4.2.-, 4.1.3.-, 4.3.2.
   L-Glutamine + 5-[(5-phospho-1-deoxyribulos-1-ylamino)methylideneamino]-1-(5-phosphoribosyl)imidazole-4-carboxamide -> 5-Amino-1-(5-Phospho-D-ribosyl)imidazole-4-carboxamide + D-erythro-1-(Imidazol-4-yl)glycerol 3-phosphate + L-Glutamate + 2 H+  (cytosol)
   Genes: WP_038692981.1

5. Imidazoleglycerol phosphate dehydratase, EC 4.2.1.19
   D-erythro-1-(Imidazol-4-yl)glycerol 3-phosphate + H+ -> H2O + 3-(Imidazol-4-yl)-2-oxopropyl phosphate  (cytosol)
   Genes: WP_052098101.1

6. Histidinol phosphate transaminase, EC 2.6.1.9
   L-Glutamate + 3-(Imidazol-4-yl)-2-oxopropyl phosphate -> 2-Oxoglutarate + H+ + L-Histidinol phosphate  (cytosol)
   Genes: WP_038692979.1 or WP_038697020.1

7. Ornithine transacetylase, EC 2.3.1.35
   N2-Acetyl-L-ornithine + L-Glutamate <-> N-Acetyl-L-glutamate + L Ornithine  (cytosol)
   Genes: WP_038699246.1

8. Ornithine carbamoyltransferase, EC 2.1.3.3
   Carbamoyl phosphate + L Ornithine <-> L-Citrulline + H+ + Phosphate  (cytosol)
   Genes: WP_038699240.1

9. Methylmalonate semialdehyde dehydrogenase  acylating
   CoA + NAD+ + S Methylmalonate semialdehyde -> CO2 + NADH + Propanoyl-CoA  (cytosol)
   Genes: WP_038699510.1

10. Phosphoribosyl AMP cyclohydrolase, EC 3.5.4.19
   H+ + H2O + 1-(5-Phosphoribosyl)-AMP -> 1-(5-Phosphoribosyl)-5-[(5-phosphoribosylamino)methylideneamino]imidazole-4-carboxamide  (cytosol)
   Genes: WP_038692982.1

11. O succinylhomoserine lyase  methanethiol, EC 4.2.99.9
   O-Succinyl-L-homoserine + Methanethiol -> H+ + L-Methionine + Succinate  (cytosol)
   Genes: WP_038694672.1

12. L methionine S oxide reductase  H2O2
   Hydrogen peroxide + L-Methionine -> H2O + L Methionine S oxide  (cytosol)
   Genes: WP_052098631.1

13. L methionine S oxide reductase  trdrd, EC 1.8.4.13, 1.8.4.14
   Reduced thioredoxin + L Methionine S oxide -> H2O + L-Methionine + Oxidized thioredoxin  (cytosol)
   Genes: WP_052098631.1

14. Tryptophanase  L cysteine, EC 4.4.1.1, 4.4.1.28, 4.4.1.8
   L-Cysteine + H2O -> H+ + Hydrogen sulfide + Ammonium + Pyruvate  (cytosol)
   Genes: WP_038694672.1

Subsystem: Amino acids and related molecules